Pathway: One carbon pool by folate - Rapeseed phyllody phytoplasma
KEGG pathway rphy00670
Organism: Rapeseed phyllody phytoplasma (Prokaryotes > Bacteria > Mycoplasmatota > Phytoplasma)
The steps and any description are KEGG's general ones. This genome's genes are matched to them by orthology.
Only part of this genome's gene assignments is listed here.
Class: Metabolism > Metabolism of cofactors and vitamins

[Reactions]
  Tetrahydrofolate <=> 5,10-Methylenetetrahydrofolate. 5,10-Methylenetetrahydrofolate + Glycine + H2O <=> Tetrahydrofolate + L-Serine (R00945, EC 2.1.2.1). Catalysed by glycine hydroxymethyltransferase: glyA (RP166_3660).
  5,10-Methylenetetrahydrofolate <=> Dihydrofolate. dUMP + 5,10-Methylenetetrahydrofolate <=> Dihydrofolate + dTMP (R02101, EC 2.1.1.45). Catalysed by thymidylate synthase: thyA (RP166_4810).
  Dihydrofolate <=> Tetrahydrofolate. Tetrahydrofolate + NAD+ <=> Dihydrofolate + NADH + H+ (R00936, EC 1.5.1.3). Catalysed by dihydrofolate reductase: folA (RP166_4820).
  Dihydrofolate <=> Tetrahydrofolate. Tetrahydrofolate + NADP+ <=> Dihydrofolate + NADPH + H+ (R00939, EC 1.5.1.3). Catalysed by dihydrofolate reductase: folA.
  Folate => Tetrahydrofolate. Tetrahydrofolate + 2 NAD+ <=> Folate + 2 NADH + 2 H+ (R00937, EC 1.5.1.3). Catalysed by dihydrofolate reductase: folA.
  Folate => Tetrahydrofolate. Tetrahydrofolate + 2 NADP+ <=> Folate + 2 NADPH + 2 H+ (R00940, EC 1.5.1.3). Catalysed by dihydrofolate reductase: folA.
  Folate <=> Dihydrofolate. Dihydrofolate + NAD+ <=> Folate + NADH + H+ (R02235, EC 1.5.1.3). Catalysed by dihydrofolate reductase: folA.
  Folate <=> Dihydrofolate. Dihydrofolate + NADP+ <=> Folate + NADPH + H+ (R02236, EC 1.5.1.3). Catalysed by dihydrofolate reductase: folA.

[Other genes on the map]
  pdhD (RP166_6790): dihydrolipoyl dehydrogenase [K00382; EC 1.8.1.4]
